Peptidoglycan biosynthesis in Flagellimonas allohymeniacidonis

Class: Cell wall biogenesis. Proteins placed by automatic annotation (unreviewed entries).

Member: D-alanine--D-alanine ligase (EC 6.3.2.4). Genes: ddl (EW142_08530, A0A4Q8Q965)
  2 D-alanine + ATP = D-alanyl-D-alanine + ADP + phosphate + H(+) [RHEA:11224]
Member: UDP-N-acetylmuramate dehydrogenase (EC 1.3.1.98). Genes: murB (EW142_08650, A0A4Q8QE57)
  UDP-N-acetyl-alpha-D-muramate + NADP(+) = UDP-N-acetyl-3-O-(1-carboxyvinyl)-alpha-D-glucosamine + NADPH + H(+) [RHEA:12248]
Member: glutamate racemase (EC 5.1.1.3). Genes: murI (EW142_09725, A0A4Q8QF79)
  L-glutamate = D-glutamate [RHEA:12813]
Member: UDP-N-acetylmuramoyl-L-alanine--D-glutamate ligase (EC 6.3.2.9). Genes: murD (EW142_09225, A0A4Q8Q9D6)
  UDP-N-acetyl-alpha-D-muramoyl-L-alanine + D-glutamate + ATP = UDP-N-acetyl-alpha-D-muramoyl-L-alanyl-D-glutamate + ADP + phosphate + H(+) [RHEA:16429]
Member: UDP-N-acetylglucosamine 1-carboxyvinyltransferase (EC 2.5.1.7). Genes: murA (EW142_02105, A0A4Q8QFX6)
  phosphoenolpyruvate + UDP-N-acetyl-alpha-D-glucosamine = UDP-N-acetyl-3-O-(1-carboxyvinyl)-alpha-D-glucosamine + phosphate [RHEA:18681]
Member: UDP-N-acetylmuramate--L-alanine ligase (EC 6.3.2.8). Genes: murC (EW142_09210, A0A4Q8QEY4)
  UDP-N-acetyl-alpha-D-muramate + L-alanine + ATP = UDP-N-acetyl-alpha-D-muramoyl-L-alanine + ADP + phosphate + H(+) [RHEA:23372]
Member: UDP-N-acetylmuramoyl-L-alanyl-D-glutamate--2,6-diaminopimelate ligase (EC 6.3.2.13). Genes: murE (EW142_09235, A0A4Q8QB39)
  UDP-N-acetyl-alpha-D-muramoyl-L-alanyl-D-glutamate + meso-2,6-diaminopimelate + ATP = UDP-N-acetyl-alpha-D-muramoyl-L-alanyl-gamma-D-glutamyl-meso-2,6-diaminopimelate + ADP + phosphate + H(+) [RHEA:23676]
Member: UDP-N-acetylmuramoyl-tripeptide--D-alanyl-D-alanine ligase (EC 6.3.2.10). Genes: murF (EW142_08050, A0A4Q8QIP6)
  D-alanyl-D-alanine + UDP-N-acetyl-alpha-D-muramoyl-L-alanyl-gamma-D-glutamyl-meso-2,6-diaminopimelate + ATP = UDP-N-acetyl-alpha-D-muramoyl-L-alanyl-gamma-D-glutamyl-meso-2,6-diaminopimeloyl-D-alanyl-D-alanine + ADP + phosphate + H(+) [RHEA:28374]
Member: phospho-N-acetylmuramoyl-pentapeptide-transferase (EC 2.7.8.13). Genes: mraY (EW142_09230, A0A4Q8QEE5)
  UDP-N-acetyl-alpha-D-muramoyl-L-alanyl-gamma-D-glutamyl-meso-2,6-diaminopimeloyl-D-alanyl-D-alanine + di-trans,octa-cis-undecaprenyl phosphate = di-trans,octa-cis-undecaprenyl diphospho-N-acetyl-alpha-D-muramoyl-L-alanyl-D-glutamyl-meso-2,6-diaminopimeloyl-D-alanyl-D-alanine + UMP [RHEA:28386]
Member: undecaprenyldiphospho-muramoylpentapeptide beta-N-acetylglucosaminyltransferase (EC 2.4.1.227). Genes: murG (EW142_09215, A0A4V2HS91)
  di-trans,octa-cis-undecaprenyl diphospho-N-acetyl-alpha-D-muramoyl-L-alanyl-D-glutamyl-meso-2,6-diaminopimeloyl-D-alanyl-D-alanine + UDP-N-acetyl-alpha-D-glucosamine = di-trans,octa-cis-undecaprenyl diphospho-[N-acetyl-alpha-D-glucosaminyl-(1->4)]-N-acetyl-alpha-D-muramoyl-L-alanyl-D-glutamyl-meso-2,6-diaminopimeloyl-D-alanyl-D-alanine + UDP + H(+) [RHEA:31227]
